GMP biosynthesis in Ruminococcus champanellensis 18P13 = JCM 17042

Class: Purine metabolism. Proteins placed by automatic annotation (unreviewed entries).

Sub-pathway: GMP from XMP (L-Gln route)
Step 1 of 1: GMP synthase (glutamine-hydrolyzing) (EC 6.3.5.2). Genes: guaA (RUM_12060, D4LCJ7)
  XMP + L-glutamine + ATP + H2O = GMP + L-glutamate + AMP + diphosphate + 2 H(+) [RHEA:11680]
